# Lysine degradation - Gracilinanus agilis (agile gracile opossum)
KEGG pathway gas00310
Organism: Gracilinanus agilis (agile gracile opossum) (Eukaryotes > Animals > Mammals > Didelphimorphia)
Derived from the reference map by orthology, which does not show that the pathway is active here.
Class: Metabolism > Amino acid metabolism

Lysine degradation, lysine => saccharopine => acetoacetyl-CoA (module M00032, complete in this genome)
1) L-Lysine => N6-(L-1,3-Dicarboxypropyl)-L-lysine. N6-(L-1,3-Dicarboxypropyl)-L-lysine + NADP+ + H2O <=> L-Lysine + 2-Oxoglutarate + NADPH + H+ (R00716, EC 1.5.1.8). Catalysed by alpha-aminoadipic semialdehyde synthase: AASS (123250759).
2) N6-(L-1,3-Dicarboxypropyl)-L-lysine <=> L-2-Aminoadipate 6-semialdehyde. N6-(L-1,3-Dicarboxypropyl)-L-lysine + NAD+ + H2O <=> L-Glutamate + L-2-Aminoadipate 6-semialdehyde + NADH + H+ (R02313, EC 1.5.1.9). Catalysed by alpha-aminoadipic semialdehyde synthase: AASS.
3) L-2-Aminoadipate 6-semialdehyde => L-2-Aminoadipate. L-2-Aminoadipate 6-semialdehyde + NAD+ + H2O <=> L-2-Aminoadipate + NADH + H+ (R03102, EC 1.2.1.31). Catalysed by aldehyde dehydrogenase family 7 member A1: ALDH7A1 (123236124). Alternatively: L-2-Aminoadipate 6-semialdehyde + NADP+ + H2O <=> L-2-Aminoadipate + NADPH + H+ (R03103, EC 1.2.1.31). Catalysed by aldehyde dehydrogenase family 7 member A1: ALDH7A1.
4) L-2-Aminoadipate <=> 2-Oxoadipate. L-2-Aminoadipate + 2-Oxoglutarate <=> 2-Oxoadipate + L-Glutamate (R01939, EC 2.6.1.39). Catalysed by kynurenine/2-aminoadipate aminotransferase: AADAT (123253018).
5) 2-Oxoadipate + Enzyme N6-(lipoyl)lysine => [Dihydrolipoyllysine-residue succinyltransferase] S-glutaryldihydrolipoyllysine. 2-Oxoadipate + Enzyme N6-(lipoyl)lysine <=> [Dihydrolipoyllysine-residue succinyltransferase] S-glutaryldihydrolipoyllysine + CO2 (R01940, EC 1.2.4.-). Catalysed by 2-oxoadipate dehydrogenase E1 component: DHTKD1 (123248719). Alternatively: 2-Oxoadipate + Thiamin diphosphate <=> 4-Carboxy-1-hydroxybutyryl-ThPP + CO2 (R13166, EC 1.2.4.-). Catalysed by 2-oxoadipate dehydrogenase E1 component: DHTKD1. Then: 4-Carboxy-1-hydroxybutyryl-ThPP + Enzyme N6-(lipoyl)lysine <=> [Dihydrolipoyllysine-residue succinyltransferase] S-glutaryldihydrolipoyllysine + Thiamin diphosphate (R13167, EC 1.2.4.-). Catalysed by 2-oxoadipate dehydrogenase E1 component: DHTKD1.
6) [Dihydrolipoyllysine-residue succinyltransferase] S-glutaryldihydrolipoyllysine => Glutaryl-CoA. Glutaryl-CoA + Enzyme N6-(dihydrolipoyl)lysine <=> CoA + [Dihydrolipoyllysine-residue succinyltransferase] S-glutaryldihydrolipoyllysine (R02571, EC 2.3.1.61). Catalysed by 2-oxoglutarate dehydrogenase E2 component (dihydrolipoamide succinyltransferase): DLST (123237801).
- Alternative to steps 5-6: 2-Oxoadipate => Glutaryl-CoA. 2-Oxoadipate + CoA + NAD+ <=> Glutaryl-CoA + CO2 + NADH + H+ (R01933, EC 1.2.1.-). Catalysed by dihydrolipoyl dehydrogenase: DLD (123249487); 2-oxoglutarate dehydrogenase E2 component (dihydrolipoamide succinyltransferase): DLST; 2-oxoadipate dehydrogenase E1 component: DHTKD1.
7) New starting compound: Enzyme N6-(dihydrolipoyl)lysine => Enzyme N6-(lipoyl)lysine. Enzyme N6-(dihydrolipoyl)lysine + NAD+ <=> Enzyme N6-(lipoyl)lysine + NADH + H+ (R07618, EC 1.8.1.4). Catalysed by dihydrolipoyl dehydrogenase: DLD.
8) From the product of step 6: Glutaryl-CoA => Crotonoyl-CoA. Glutaryl-CoA + Electron-transferring flavoprotein <=> Crotonoyl-CoA + Reduced electron-transferring flavoprotein + CO2 (R02488, EC 1.3.8.6). Catalysed by glutaryl-CoA dehydrogenase: GCDH (123232088).
9) Crotonoyl-CoA => (S)-3-Hydroxybutanoyl-CoA. (S)-3-Hydroxybutanoyl-CoA <=> Crotonoyl-CoA + H2O (R03026, EC 4.2.1.17). Catalysed by enoyl-CoA hydratase: 123231371, ECHS1 (123236474); enoyl-CoA hydratase / 3-hydroxyacyl-CoA dehydrogenase / 3,2-trans-enoyl-CoA isomerase: EHHADH (123244682); enoyl-CoA hydratase / long-chain 3-hydroxyacyl-CoA dehydrogenase: HADHA (123237091).
10) (S)-3-Hydroxybutanoyl-CoA <=> Acetoacetyl-CoA. (S)-3-Hydroxybutanoyl-CoA + NAD+ <=> Acetoacetyl-CoA + NADH + H+ (R01975, EC 1.1.1.35). Catalysed by 3-hydroxyacyl-CoA dehydrogenase: HADH (123252249); enoyl-CoA hydratase / 3-hydroxyacyl-CoA dehydrogenase / 3,2-trans-enoyl-CoA isomerase: EHHADH.

Further reactions
- Acetoacetyl-CoA => Acetyl-CoA. 2 Acetyl-CoA <=> CoA + Acetoacetyl-CoA (R00238, EC 2.3.1.9). Catalysed by acetyl-CoA C-acetyltransferase: ACAT1 (123241473), ACAT2 (123243738).
- L-Pipecolate => (S)-2,3,4,5-Tetrahydropyridine-2-carboxylate. L-Pipecolate + Oxygen <=> (S)-2,3,4,5-Tetrahydropyridine-2-carboxylate + Hydrogen peroxide (R02204, EC 1.5.3.7). Catalysed by sarcosine oxidase / L-pipecolate oxidase: PIPOX (123244402).
- Protein lysine => Procollagen 5-hydroxy-L-lysine. Protein lysine + 2-Oxoglutarate + Oxygen <=> Procollagen 5-hydroxy-L-lysine + Succinate + CO2 (R03376, EC 1.14.11.4). Catalysed by procollagen-lysine,2-oxoglutarate 5-dioxygenase 1: PLOD1 (123240312); procollagen-lysine,2-oxoglutarate 5-dioxygenase 2: PLOD2 (123240197); lysyl hydroxylase/galactosyltransferase/glucosyltransferase: PLOD3 (123244749).
- Procollagen 5-hydroxy-L-lysine => 5-(D-Galactosyloxy)-L-lysine-procollagen. UDP-alpha-D-galactose + Procollagen 5-hydroxy-L-lysine <=> UDP + 5-(D-Galactosyloxy)-L-lysine-procollagen (R03380, EC 2.4.1.50). Catalysed by collagen beta-1,O-galactosyltransferase: COLGALT1 (123242177), COLGALT2 (123245922); lysyl hydroxylase/galactosyltransferase/glucosyltransferase: PLOD3.
- L-Hydroxylysine => 5-Phosphooxy-L-lysine. GTP + L-Hydroxylysine <=> GDP + 5-Phosphooxy-L-lysine (R03378, EC 2.7.1.81). Catalysed by hydroxylysine kinase: HYKK (123236492).
- 5-Phosphooxy-L-lysine => L-2-Aminoadipate 6-semialdehyde. 5-Phosphooxy-L-lysine + H2O <=> L-2-Aminoadipate 6-semialdehyde + Ammonia + Orthophosphate (R10270, EC 4.2.3.134). Catalysed by 5-phosphonooxy-L-lysine phospho-lyase: PHYKPL (123237466).
- Protein lysine => Protein N6-methyl-L-lysine. Protein lysine + S-Adenosyl-L-methionine <=> Protein N6-methyl-L-lysine + S-Adenosyl-L-homocysteine (R03875, EC 2.1.1.354, 2.1.1.355, 2.1.1.356, 2.1.1.357, 2.1.1.359, 2.1.1.360, 2.1.1.361, 2.1.1.364, 2.1.1.367, 2.1.1.370, 2.1.1.371, 2.1.1.60). Catalysed by [histone H3]-lysine9 N-methyltransferase (ecotropic virus integration site 1 protein): MECOM (123242827); [histone H3]-lysine4 N-trimethyltransferase ASH1L: ASH1L (123247906); [histone H3]-lysine4 N-trimethyltransferase MLL1: KMT2A (123242101); [histone H3]-lysine4 N-trimethyltransferase MLL2: KMT2D (123250244); [histone H3]-lysine4 N-trimethyltransferase MLL3: KMT2C (123249858); [histone H3]-lysine4 N-trimethyltransferase MLL5: KMT2E (123249354); [histone H3]-lysine9 N-trimethyltransferase SUV39H: SUV39H2 (123249577), SUV39H1 (123254217); [histone H3]-lysine9 N-trimethyltransferase EHMT: EHMT1 (123237182), EHMT2 (123246359); [histone H3]-lysine4 N-trimethyltransferase SETD1: SETD1A (123233557); [histone H3]-lysine36 N-trimethyltransferase: SETD2 (123252909); [histone H3]-lysine36 N-dimethyltransferase NSD2: NSD2 (123251047); [histone H3]-lysine4 N-dimethyltransferase / [histone H3]-lysine27 N-dimethyltransferase: NSD3 (123236990); [histone H3]-lysine4/36 N-trimethyltransferase SMYD: SMYD1 (123234529), SMYD2 (123243767), SMYD3 (123247186); [histone H3]-lysine79 N-trimethyltransferase: DOT1L (123243886); [histone H4]-lysine20 N-methyltransferase SETD8: KMT5A (123244631); [histone H3]-lysine27 N-trimethyltransferase EZH2: EZH2 (123249372); [histone H3]-lysine4 N-methyltransferase: SETD7 (123252357); [histone H3]-lysine9 N-trimethyltransferase PRDM2: PRDM2 (123240320); [histone H3]-lysine36 N-dimethyltransferase SETMAR: 123230684; [histone H3]-lysine4 N-trimethyltransferase MLL4: 123256611; [histone H3]-lysine36 N-dimethyltransferase NSD1: NSD1 (123237471); [histone H3]-lysine27 N-trimethyltransferase EZH1: EZH1 (123247838); [histone H3]-lysine9 N-trimethyltransferase SETDB2: SETDB2 (123241246); calmodulin-lysine N-methyltransferase: CAMKMT (123233328); [histone H4]-lysine20 N-methyltransferase PRDM6: PRDM6 (123231332); [histone H3]-lysine4 N-trimethyltransferase PRDM7/9: 123243012; [histone H3]-lysine9 N-methyltransferase: PRDM16 (123240938).
- Protein N6-methyl-L-lysine => Protein N6,N6-dimethyl-L-lysine. S-Adenosyl-L-methionine + Protein N6-methyl-L-lysine <=> S-Adenosyl-L-homocysteine + Protein N6,N6-dimethyl-L-lysine (R04866, EC 2.1.1.354, 2.1.1.355, 2.1.1.356, 2.1.1.357, 2.1.1.359, 2.1.1.360, 2.1.1.362, 2.1.1.370, 2.1.1.371, 2.1.1.60). Catalysed by [histone H3]-lysine4 N-trimethyltransferase ASH1L: ASH1L; [histone H3]-lysine4 N-trimethyltransferase MLL1: KMT2A; [histone H3]-lysine4 N-trimethyltransferase MLL2: KMT2D; [histone H3]-lysine4 N-trimethyltransferase MLL3: KMT2C; [histone H3]-lysine4 N-trimethyltransferase MLL5: KMT2E; [histone H3]-lysine9 N-trimethyltransferase SUV39H: SUV39H2, SUV39H1; [histone H3]-lysine9 N-trimethyltransferase EHMT: EHMT1, EHMT2; [histone H3]-lysine4 N-trimethyltransferase SETD1: SETD1A; [histone H3]-lysine36 N-trimethyltransferase: SETD2; [histone H3]-lysine36 N-dimethyltransferase NSD2: NSD2; [histone H3]-lysine4 N-dimethyltransferase / [histone H3]-lysine27 N-dimethyltransferase: NSD3; [histone H3]-lysine4/36 N-trimethyltransferase SMYD: SMYD1, SMYD2, SMYD3; [histone H3]-lysine79 N-trimethyltransferase: DOT1L; [histone H4]-N-methyl-L-lysine20 N-methyltransferase: KMT5B (123252988), KMT5C (123254396); [histone H3]-lysine27 N-trimethyltransferase EZH2: EZH2; [histone H3]-lysine9 N-trimethyltransferase PRDM2: PRDM2; [histone H3]-lysine36 N-dimethyltransferase SETMAR: 123230684; [histone H3]-lysine4 N-trimethyltransferase MLL4: 123256611; [histone H3]-lysine36 N-dimethyltransferase NSD1: NSD1; [histone H3]-lysine27 N-trimethyltransferase EZH1: EZH1; [histone H3]-lysine9 N-trimethyltransferase SETDB2: SETDB2; calmodulin-lysine N-methyltransferase: CAMKMT; [histone H3]-lysine4 N-trimethyltransferase PRDM7/9: 123243012.
- Protein N6,N6-dimethyl-L-lysine => Protein N6,N6,N6-trimethyl-L-lysine. S-Adenosyl-L-methionine + Protein N6,N6-dimethyl-L-lysine <=> S-Adenosyl-L-homocysteine + Protein N6,N6,N6-trimethyl-L-lysine (R04867, EC 2.1.1.354, 2.1.1.355, 2.1.1.356, 2.1.1.359, 2.1.1.360, 2.1.1.366, 2.1.1.60). Catalysed by [histone H3]-lysine4 N-trimethyltransferase ASH1L: ASH1L; [histone H3]-lysine4 N-trimethyltransferase MLL1: KMT2A; [histone H3]-lysine4 N-trimethyltransferase MLL2: KMT2D; [histone H3]-lysine4 N-trimethyltransferase MLL3: KMT2C; [histone H3]-lysine4 N-trimethyltransferase MLL5: KMT2E; [histone H3]-lysine9 N-trimethyltransferase SUV39H: SUV39H2, SUV39H1; [histone H3]-lysine9 N-trimethyltransferase EHMT: EHMT1, EHMT2; [histone H3]-N6,N6-dimethyl-lysine9 N-methyltransferase: SETDB1 (123244280); [histone H3]-lysine4 N-trimethyltransferase SETD1: SETD1A; [histone H3]-lysine36 N-trimethyltransferase: SETD2; [histone H3]-lysine36 N-dimethyltransferase NSD2: NSD2; [histone H3]-lysine4 N-dimethyltransferase / [histone H3]-lysine27 N-dimethyltransferase: NSD3; [histone H3]-lysine4/36 N-trimethyltransferase SMYD: SMYD1, SMYD2, SMYD3; [histone H3]-lysine79 N-trimethyltransferase: DOT1L; [histone H3]-lysine27 N-trimethyltransferase EZH2: EZH2; [histone H3]-lysine9 N-trimethyltransferase PRDM2: PRDM2; [histone H3]-lysine4 N-trimethyltransferase MLL4: 123256611; [histone H3]-lysine36 N-dimethyltransferase NSD1: NSD1; [histone H3]-lysine27 N-trimethyltransferase EZH1: EZH1; [histone H3]-lysine9 N-trimethyltransferase SETDB2: SETDB2; calmodulin-lysine N-methyltransferase: CAMKMT; [histone H3]-lysine4 N-trimethyltransferase PRDM7/9: 123243012.
- N6,N6,N6-Trimethyl-L-lysine => (3S)-3-Hydroxy-N6,N6,N6-trimethyl-L-lysine. N6,N6,N6-Trimethyl-L-lysine + 2-Oxoglutarate + Oxygen <=> (3S)-3-Hydroxy-N6,N6,N6-trimethyl-L-lysine + Succinate + CO2 (R03451, EC 1.14.11.8). Catalysed by trimethyllysine dioxygenase: TMLHE (123253783).
- 4-Trimethylammoniobutanal => 4-Trimethylammoniobutanoate. 4-Trimethylammoniobutanal + NAD+ + H2O <=> 4-Trimethylammoniobutanoate + NADH + H+ (R03283, EC 1.2.1.3, 1.2.1.47). Catalysed by aldehyde dehydrogenase (NAD+): ALDH1B1 (123231267), ALDH16A1 (123240712), ALDH3A2 (123244491), ALDH2 (123244921); aldehyde dehydrogenase family 9 member A1: ALDH9A1 (123245877); aldehyde dehydrogenase family 7 member A1: ALDH7A1.
- 4-Trimethylammoniobutanoate => Carnitine. 4-Trimethylammoniobutanoate + 2-Oxoglutarate + Oxygen <=> Carnitine + Succinate + CO2 (R02397, EC 1.14.11.1). Catalysed by gamma-butyrobetaine dioxygenase: BBOX1 (123252554).

Compounds on the reference map, across all species
Acetyl-CoA; 2-Oxoglutarate; Glycine; Succinate; L-Lysine; Thiamin diphosphate; Butanoyl-CoA; Acetoacetate; 2-Oxoadipate; Acetoacetyl-CoA; L-Pipecolate; 5-Aminopentanoate; N6-(L-1,3-Dicarboxypropyl)-L-lysine; (S)-2,3,4,5-Tetrahydropyridine-2-carboxylate; Carnitine; Glutarate; Glutaryl-CoA; D-Lysine; Crotonoyl-CoA; L-2-Aminoadipate; 5-Aminopentanamide; (R)-2-Hydroxyglutarate; (3S)-3,6-Diaminohexanoate; (S)-3-Hydroxybutanoyl-CoA; 4-Trimethylammoniobutanal; 4-Trimethylammoniobutanoate; (3S,5S)-3,5-Diaminohexanoate; Procollagen 5-hydroxy-L-lysine; (3S)-3-Hydroxy-N6,N6,N6-trimethyl-L-lysine; Cadaverine; Protein lysine; N6-Acetyl-L-lysine; 5-Acetamidopentanoate; (S)-2-Hydroxyglutarate; 6-Amino-2-oxohexanoate; 5-Oxopentanoate; 5-Phosphooxy-L-lysine; (S)-5-Amino-3-oxohexanoic acid; N6,N6,N6-Trimethyl-L-lysine; D-Lysopine; L-2-Aminoadipate 6-semialdehyde; Delta1-Piperideine-2-carboxylate; 5-(D-Galactosyloxy)-L-lysine-procollagen; (2R,5S)-2,5-Diaminohexanoate; L-3-Aminobutyryl-CoA; Protein N6-methyl-L-lysine; Protein N6,N6-dimethyl-L-lysine; Protein N6,N6,N6-trimethyl-L-lysine; 6-Acetamido-2-oxohexanoate; 2-Amino-5-oxohexanoate; [Dihydrolipoyllysine-residue succinyltransferase] S-glutaryldihydrolipoyllysine; 5-Aminopentanal; Enzyme N6-(lipoyl)lysine; Enzyme N6-(dihydrolipoyl)lysine; L-Hydroxylysine; 4-Carboxy-1-hydroxybutyryl-ThPP

Modules complete in this genome
- Lysine degradation, lysine => saccharopine => acetoacetyl-CoA (M00032)

Related pathways
- Citrate cycle (TCA cycle); Biotin metabolism
